One subsystem of Gut microbiome atlas model msp_0117, a genome-scale metabolic model of Butyricimonas sp. Marseille-P4593 (metagenomic species pangenome msp_0117): 10 reactions.
The model file names no subsystems; reactions are grouped by the subsystem or pathway that their identifiers have in BiGG, VMH, KEGG or MetaCyc, so a group may be only a fragment of its pathway.

1. Acetyl-CoA:acetyl-CoA C-acetyltransferase, EC 2.3.1.16, 2.3.1.9
   CoA + Acetoacetyl-CoA → 2 Acetyl-CoA  (cytosol)

2. Palmitoyl-CoA:oxygen 2-oxidoreductase, EC 1.3.3.6, 1.3.99.3, 1.3.99.13, 1.3.99.-
   FADH2 + (2E)-Hexadecenoyl-CoA → FAD + Palmitoyl-CoA  (cytosol)

3. (S)-3-Hydroxybutanoyl-CoA hydro-lyase, EC 4.2.1.17
   (S)-3-Hydroxybutyryl-CoA ⇌ H2O + Crotonyl-CoA  (cytosol)

4. Butanoyl-CoA:oxygen 2-oxidoreductase, EC 1.3.3.6, 1.3.99.2, 1.3.99.3, 1.3.99.-
   Crotonyl-CoA + FADH2 → FAD + Butyryl-CoA  (cytosol)

5. Octanoyl-CoA:oxygen 2-oxidoreductase, EC 1.3.3.6, 1.3.99.3, 1.3.99.13, 1.3.99.-
   FADH2 + (2E)-Octenoyl-CoA → FAD + Octanoyl-CoA  (cytosol)

6. Lauroyl-CoA:(acceptor) 2,3-oxidoreductase, EC 1.3.3.6, 1.3.99.3, 1.3.99.13, 1.3.99.-
   FADH2 + (2E)-Dodecenoyl-CoA → FAD + Lauroyl-CoA  (cytosol)

7. Tetradecanoyl-CoA:(acceptor) 2,3-oxidoreductase, EC 1.3.3.6, 1.3.99.3, 1.3.99.13, 1.3.99.-
   FADH2 + (2E)-Tetradecenoyl-CoA → FAD + Myristoyl-CoA  (cytosol)

8. Hexanoyl-CoA:(acceptor) 2,3-oxidoreductase, EC 1.3.3.6, 1.3.99.2, 1.3.99.3, 1.3.99.13, 1.3.99.-
   FADH2 + (2E)-Hexenoyl-CoA → FAD + Hexanoyl-CoA  (cytosol)

9. Decanoyl-CoA:(acceptor) 2,3-oxidoreductase, EC 1.3.3.6, 1.3.99.3, 1.3.99.13, 1.3.99.-
   FADH2 + (2E)-Decenoyl-CoA → FAD + Decanoyl-CoA  (cytosol)

10. primary_alcohol:NAD+ oxidoreductase, EC 1.1.1.1, 1.1.1.71
   NADH + H+ + RCHO → NAD + 1-Alcohol  (cytosol)

Subsystem: Fatty Acid Degradation